One subsystem of EMBL GEMs Parvibaculum lavamentivorans DS 1, a genome-scale metabolic model of Parvibaculum lavamentivorans DS 1: 6 reactions and 9 genes.
The model file names no subsystems; reactions are grouped by the subsystem or pathway that their identifiers have in BiGG, VMH, KEGG or MetaCyc, so a group may be only a fragment of its pathway.

- L-Alanine ⇌ D-Alanine in the cytosol. Alanine racemase (EC 5.1.1.1), encoded by WP_012112393.1.
- D-Alanine + Flavin adenine dinucleotide oxidized + H2O → Flavin adenine dinucleotide reduced + Ammonium + Pyruvate in the cytosol. D-Amino acid dehydrogenase (EC 1.4.99.1), encoded by WP_083762499.1.
- 2-Oxoglutarate + L-Alanine ⇌ L-Glutamate + Pyruvate in the cytosol. L-alanine transaminase (EC 2.6.1.2), encoded by WP_012111868.1 or WP_083762565.1.
- 2-Oxoglutarate + L-Aspartate ⇌ L-Glutamate + Oxaloacetate in the cytosol. Aspartate transaminase (EC 2.6.1.1), encoded by WP_012111217.1 or WP_012111220.1 or WP_012112175.1 or WP_083762565.1.
- L-Aspartate + ATP + L-Glutamine + H2O → AMP + L-Asparagine + L-Glutamate + H+ + Diphosphate in the cytosol. Asparagine synthase (glutamine-hydrolysing) (EC 6.3.5.4), encoded by WP_012109689.1.
- L-Aspartate + H2O + O2 → Hydrogen peroxide + Ammonium + Oxaloacetate in the cytosol. L-aspartate oxidase (EC 1.4.3.2), encoded by WP_011995647.1.

Subsystem: Alanine and Aspartate Metabolism